A KEGG organism pathway
Organism: Paraperibacillus esterisolvens (Prokaryotes > Bacteria > Bacilli > Paraperibacillus)
Projected from a reference pathway through KEGG orthologs, so not all of it need apply to this organism.
Only part of this genome's gene assignments is listed here.

[Reaction sequence 1 (genes listed for only part of it)]
1. Acetyl-CoA + Oxaloacetate <=> Citrate. Citrate + CoA <=> Acetyl-CoA + H2O + Oxaloacetate (R00351, EC 2.3.3.5). Catalysed by 2-methylcitrate synthase: citZ (V1501_16310).
2. Citrate <=> cis-Aconitate. Citrate <=> cis-Aconitate + H2O (R01325, EC 4.2.1.3). Catalysed by aconitate hydratase A / 2-methylisocitrate dehydratase: acnA (V1501_10405).
3. cis-Aconitate <=> Isocitrate. Isocitrate <=> cis-Aconitate + H2O (R01900, EC 4.2.1.3). Catalysed by aconitate hydratase A / 2-methylisocitrate dehydratase: acnA.
4. Isocitrate => Glyoxylate. Reaction R00479.
5. Acetyl-CoA + Glyoxylate => (S)-Malate. Reaction R00472 or R00473 then R10612.
6. (S)-Malate <=> Oxaloacetate. (S)-Malate + NAD+ <=> Oxaloacetate + NADH + H+ (R00342, EC 1.1.1.37). Catalysed by malate dehydrogenase: mdh (V1501_16300).

[Further reactions]
- Hydrogen peroxide => Oxygen. 2 Hydrogen peroxide <=> Oxygen + 2 H2O (R00009, EC 1.11.1.6). Catalysed by catalase: V1501_21300.
- Glycine => L-Serine. 5,10-Methylenetetrahydrofolate + Glycine + H2O <=> Tetrahydrofolate + L-Serine (R00945, EC 2.1.2.1). Catalysed by glycine hydroxymethyltransferase: glyA (V1501_20405).
- Glycine => Ammonia. Glycine + Tetrahydrofolate + NAD+ <=> 5,10-Methylenetetrahydrofolate + Ammonia + CO2 + NADH + H+ (R01221, EC 1.4.1.27). Catalysed by glycine cleavage system P protein (glycine dehydrogenase) subunit 1: gcvPA (V1501_14630); glycine cleavage system T protein (aminomethyltransferase): gcvT (V1501_14635); glycine cleavage system H protein: gcvH (V1501_17760).
- Formate <=> CO2. Formate + NAD+ <=> H+ + CO2 + NADH (R00519, EC 1.17.1.9). Catalysed by formate dehydrogenase major subunit: fdhF (V1501_08275), fdhF (V1501_12200).
- L-Glutamate => L-Glutamine. ATP + L-Glutamate + Ammonia <=> ADP + Orthophosphate + L-Glutamine (R00253, EC 6.3.1.2). Catalysed by glutamine synthetase: glnA (V1501_07915).
- N-Formylderivatives => Formate. L-Formylkynurenine + H2O <=> Formate + L-Kynurenine (R01959, EC 3.5.1.9). Catalysed by arylformamidase: kynB (V1501_10830).

Name of this pathway: Glyoxylate and dicarboxylate metabolism - Paraperibacillus esterisolvens
KEGG pathway pest00630
Class: Metabolism > Carbohydrate metabolism
